Fatty acid biosynthesis in Mycolicibacterium iranicum

Class: Lipid metabolism. Proteins placed by automatic annotation (unreviewed entries).

Other members. Genes: FHR72_001229 (A0A839Q6B2), acpP (FHR72_003959, A0A839Q8C5)
